Organism: Kribbella jiaozuonensis. Proteins placed by automatic annotation (unreviewed entries).

Other members. Genes: FDA38_28915 (A0A4V5UWE0)

Pathway: phytoene biosynthesis (carotenoid biosynthesis) in Kribbella jiaozuonensis.
